DTDP-L-rhamnose biosynthesis in Pueribacillus theae

Class: Carbohydrate biosynthesis. Proteins placed by automatic annotation (unreviewed entries).

Other members. Genes: DCC39_04595 (A0A2U1K753)
